Corynebacterium-Pseudopelargi (paromita98/RECONSTRUCTION-OF-GENOME-SCALE-METABOLIC-MODEL): pyruvate fermentation to acetate VIII
Organism: Corynebacterium pseudopelargi
3 reactions and 6 genes.

reaction | equation | compartment | EC | gene rule | PMID
rxn00011_c0: pyruvate:thiamin diphosphate acetaldehydetransferase (decarboxylating) | H+ + Pyruvate + TPP => CO2 + 2-Hydroxyethyl-ThPP | cytosol | 1.2.4.1 | NZ_CP033898_1_1387383_1385671 | -
rxn00507_c0: Acetaldehyde:NADP+ oxidoreductase | H2O + NADP + Acetaldehyde => 2 H+ + NADPH + Acetate | cytosol | 1.2.1.5 | NZ_CP033898_1_149872_148388 or NZ_CP033898_1_1668525_1667101 or NZ_CP033898_1_1733882_1732407 or NZ_CP033898_1_1740714_1742144 | -
rxn03455_c0: 6-Oxohexanoate:NADP oxidoreductase | H2O + NADP + 6-Oxohexanoate <=> 2 H+ + NADPH + Adipate | cytosol | 1.2.1.63 | NZ_CP033898_1_149872_148388 or NZ_CP033898_1_1668525_1667101 or NZ_CP033898_1_1733882_1732407 or NZ_CP033898_1_1740693_1742147 | -

Genes: NZ_CP033898_1_1387383_1385671, NZ_CP033898_1_149872_148388, NZ_CP033898_1_1668525_1667101, NZ_CP033898_1_1733882_1732407, NZ_CP033898_1_1740714_1742144, NZ_CP033898_1_1740693_1742147